A KEGG organism pathway
Organism: Komagataeibacter medellinensis (Prokaryotes > Bacteria > Alphaproteobacteria > Komagataeibacter)
Projected from a reference pathway through KEGG orthologs, so not all of it need apply to this organism.

[Reactions]
* (R)-3-Hydroxybutanoyl-CoA => Crotonoyl-CoA. (R)-3-Hydroxybutanoyl-CoA <=> Crotonoyl-CoA + H2O (R03027, EC 4.2.1.55). Catalysed by 3-hydroxybutyryl-CoA dehydratase: paaN (GLX_23040).
* 2-Phosphoglycolate => Glycolate. 2-Phosphoglycolate + H2O <=> Glycolate + Orthophosphate (R01334, EC 3.1.3.18). Catalysed by phosphoglycolate phosphatase: GLX_00050, GLX_27080.
* Hydrogen peroxide => Oxygen. 2 Hydrogen peroxide <=> Oxygen + 2 H2O (R00009, EC 1.11.1.6). Catalysed by catalase: GLX_03140.
* Glycine => L-Serine. 5,10-Methylenetetrahydrofolate + Glycine + H2O <=> Tetrahydrofolate + L-Serine (R00945, EC 2.1.2.1). Catalysed by glycine hydroxymethyltransferase: GLX_06070.
* Hydroxypyruvate => D-Glycerate. D-Glycerate + NAD+ <=> Hydroxypyruvate + NADH + H+ (R01388, EC 1.1.1.81). Catalysed by glyoxylate/hydroxypyruvate reductase: GLX_14540.
* Hydroxypyruvate => D-Glycerate. D-Glycerate + NADP+ <=> Hydroxypyruvate + NADPH + H+ (R01392, EC 1.1.1.79, 1.1.1.81). Catalysed by glyoxylate/hydroxypyruvate reductase: GLX_14540.
* Glycine => Ammonia. Glycine + Tetrahydrofolate + NAD+ <=> 5,10-Methylenetetrahydrofolate + Ammonia + CO2 + NADH + H+ (R01221, EC 1.4.1.27). Catalysed by glycine cleavage system P protein (glycine dehydrogenase): GLX_24520; dihydrolipoyl dehydrogenase: GLX_07530, GLX_19840; glycine cleavage system T protein (aminomethyltransferase): GLX_24500; glycine cleavage system H protein: GLX_24510.
* Acetyl-CoA + Oxaloacetate <=> Citrate. Citrate + CoA <=> Acetyl-CoA + H2O + Oxaloacetate (R00351, EC 2.3.3.1). Catalysed by citrate synthase: GLX_06840.
* Citrate <=> cis-Aconitate. Citrate <=> cis-Aconitate + H2O (R01325, EC 4.2.1.3). Catalysed by aconitate hydratase A / 2-methylisocitrate dehydratase: GLX_19340.
* cis-Aconitate <=> Isocitrate. Isocitrate <=> cis-Aconitate + H2O (R01900, EC 4.2.1.3). Catalysed by aconitate hydratase A / 2-methylisocitrate dehydratase: GLX_19340.
* Glycolaldehyde <=> Glycolate. Glycolaldehyde + NAD+ + H2O <=> Glycolate + NADH + H+ (R01333, EC 1.2.1.21). Catalysed by lactaldehyde dehydrogenase / glycolaldehyde dehydrogenase: GLX_24740.
* Glycolate <=> Glyoxylate. Glycolate + NADP+ <=> Glyoxylate + NADPH + H+ (R00465, EC 1.1.1.79). Catalysed by glyoxylate/hydroxypyruvate reductase: GLX_14540.
* L-Glutamate => L-Glutamine. ATP + L-Glutamate + Ammonia <=> ADP + Orthophosphate + L-Glutamine (R00253, EC 6.3.1.2). Catalysed by glutamine synthetase: GLX_21030.
* D-Glycerate => 2-Phospho-D-glycerate. D-Glycerate + ATP <=> 2-Phospho-D-glycerate + ADP (R08572, EC 2.7.1.165). Catalysed by glycerate 2-kinase: GLX_24720.
* Acetate => Acetyl-CoA. ATP + Acetate + CoA <=> AMP + Diphosphate + Acetyl-CoA (R00235, EC 6.2.1.1). Catalysed by acetyl-CoA synthetase: GLX_01120.
* 4-Hydroxy-2-oxoglutarate <=> Pyruvate + Glyoxylate (R00470, EC 4.1.3.42). Catalysed by 2-dehydro-3-deoxyphosphogluconate aldolase / (4S)-4-hydroxy-2-oxoglutarate aldolase: GLX_24400.
* N-Formylderivatives => Formate. 10-Formyltetrahydrofolate + H2O <=> Formate + Tetrahydrofolate (R00944, EC 3.5.1.10). Catalysed by formyltetrahydrofolate deformylase: GLX_02250.

Name of this pathway: Glyoxylate and dicarboxylate metabolism - Komagataeibacter medellinensis
KEGG pathway gxy00630
Class: Metabolism > Carbohydrate metabolism

[Modules complete in this genome]
* Glycine cleavage system (M00621)
